Sec pathway in Desulfotomaculum nigrificans CO-1-SRB

Genome GCF_000214435.1 (Clostridia); 7 of 9 orthologous groups present.

- SecA, Preprotein translocase subunit SecA (COG0653): DESCA_RS13060 (WP_003543785.1, 873 aa)
- SecE, Preprotein translocase subunit SecE (COG0690): DESCA_RS01125 (WP_003545483.1, 117 aa)
- SecG, Protein translocase subunit SecG (COG1314): DESCA_RS12830 (WP_003540458.1, 76 aa)
- SecY, Preprotein translocase subunit SecY (COG0201): DESCA_RS01295 (WP_013809483.1, 419 aa)
- Srp, Signal recognition particle GTPase Srp/Ffh (COG0541): DESCA_RS05785 (WP_003542953.1, 444 aa)
- FtsY, Signal recognition particle GTPase FtsY (COG0552): DESCA_RS05740 (WP_003542969.1, 309 aa)
- YidC, Membrane protein insertase Oxa1/YidC/SpoIIIJ (COG0706): DESCA_RS14055 (WP_003545549.1, 229 aa)
Not found in this genome: SecB (COG1952), Oxa1 (COG1422)
